# Vancomycin resistance - Candidatus Vallotiella adelgis
KEGG pathway vcv01502
Organism: Candidatus Vallotiella adelgis (Prokaryotes > Bacteria > Betaproteobacteria > Vallotiella)
The steps and any description are KEGG's general ones. This genome's genes are matched to them by orthology.
Class: Human Diseases > Drug resistance: antimicrobial

[Genes]
  ddl (GJV44_00470): D-alanine--D-alanine ligase [K01921; EC 6.3.2.4]
  alr (GJV44_p00038): alanine racemase [K01775; EC 5.1.1.1]
  murF (GJV44_00476): UDP-N-acetylmuramoyl-tripeptide--D-alanyl-D-alanine ligase [K01929; EC 6.3.2.10]
  mraY (GJV44_00475): Phospho-N-acetylmuramoyl-pentapeptide-transferase [K01000; EC 2.7.8.13]
  murG (GJV44_00472): UDP-N-acetylglucosamine--N-acetylmuramyl-(pentapeptide) pyrophosphoryl-undecaprenol N-acetylglucosamine transferase [K02563; EC 2.4.1.227]
